Organism: Mus musculus (translated from human by orthology)
Evidence: text mining, prediction, high-throughput screens or automatic expansion of pathway diagrams; not curated as such by hand

Text-mined or predicted regulation:
- Rela (Transcription factor p65) induces transcription of [this gene product] [ExTRI; PMID 23699514]
- Transcription factors without a cited paper, each regulates transcription of [this gene product]: Cebpa, Egr1, Fos, Hnf4a, Stat1, Tfap2c, Znf263 [PAZAR, DoRothEA confidence D]; E2f4, Jun, Myb, Usf2 [RegNetwork, TRED, DoRothEA confidence D]; Zbtb7a [ENCODE-proximal]

Target: Cbs
Identifier: Q91WT9
Protein name: Cystathionine beta-synthase